Pathway: Glycine, serine and threonine metabolism - Sulfurimonas xiamenensis
KEGG pathway suln00260
Organism: Sulfurimonas xiamenensis (Prokaryotes > Bacteria > Campylobacterota > Sulfurimonas)
Genes are placed on KEGG's reference pathway by orthology. The organism may not use every step.
Only part of this genome's gene assignments is listed here.
Class: Metabolism > Amino acid metabolism

Serine is derived from 3-phospho-D-glycerate, an intermediate of glycolysis, and glycine is derived from serine. Threonine is an essential amino acid, which animals cannot synthesize. In bacteria and plants, threonine is derived from aspartate.

Threonine biosynthesis, aspartate => homoserine => threonine (module M00018, complete in this genome):
(1) L-Aspartate => 4-Phospho-L-aspartate. ATP + L-Aspartate <=> ADP + 4-Phospho-L-aspartate (R00480, EC 2.7.2.4). Catalysed by aspartate kinase: FJR47_07650.
(2) 4-Phospho-L-aspartate => L-Aspartate 4-semialdehyde. L-Aspartate 4-semialdehyde + Orthophosphate + NADP+ <=> 4-Phospho-L-aspartate + NADPH + H+ (R02291, EC 1.2.1.11). Catalysed by aspartate-semialdehyde dehydrogenase: FJR47_02910.
(3) L-Aspartate 4-semialdehyde <=> L-Homoserine. L-Homoserine + NAD+ <=> L-Aspartate 4-semialdehyde + NADH + H+ (R01773, EC 1.1.1.3). Catalysed by homoserine dehydrogenase: FJR47_08750. Alternatively: L-Homoserine + NADP+ <=> L-Aspartate 4-semialdehyde + NADPH + H+ (R01775, EC 1.1.1.3). Catalysed by homoserine dehydrogenase: FJR47_08750.
(4) L-Homoserine => O-Phospho-L-homoserine. ATP + L-Homoserine <=> ADP + O-Phospho-L-homoserine (R01771, EC 2.7.1.39). Catalysed by homoserine kinase: FJR47_03100.
(5) O-Phospho-L-homoserine => L-Threonine. O-Phospho-L-homoserine + H2O <=> L-Threonine + Orthophosphate (R01466, EC 4.2.3.1). Catalysed by threonine synthase: FJR47_03715.

Serine biosynthesis, glycerate-3P => serine (module M00020, partly present):
(1) 3-Phospho-D-glycerate <=> 3-Phosphonooxypyruvate. 3-Phospho-D-glycerate + NAD+ <=> 3-Phosphonooxypyruvate + NADH + H+ (R01513, EC 1.1.1.95). Catalysed by D-3-phosphoglycerate dehydrogenase / 2-oxoglutarate reductase: FJR47_03980.
(2) 3-Phosphonooxypyruvate <=> O-Phospho-L-serine. Reaction R04173.
(3) O-Phospho-L-serine => L-Serine. O-Phospho-L-serine + H2O <=> L-Serine + Orthophosphate (R00582, EC 3.1.3.3). Catalysed by phosphoserine phosphatase: serB (FJR47_07710).

Further reactions:
- Glycine <=> L-Serine. 5,10-Methylenetetrahydrofolate + Glycine + H2O <=> Tetrahydrofolate + L-Serine (R00945, EC 2.1.2.1). Catalysed by glycine hydroxymethyltransferase: FJR47_05870, FJR47_08445.
- L-Serine => Pyruvate. L-Serine <=> Pyruvate + Ammonia (R00220, EC 4.3.1.19). Catalysed by threonine dehydratase: FJR47_04750.
- Dihydrolipoylprotein => Lipoylprotein. Dihydrolipoylprotein + NAD+ <=> Lipoylprotein + NADH + H+ (R03815, EC 1.8.1.4). Catalysed by dihydrolipoyl dehydrogenase: lpdA (FJR47_05270).
- L-Threonine => 2-Oxobutanoate. L-Threonine <=> 2-Oxobutanoate + Ammonia (R00996, EC 4.3.1.19). Catalysed by threonine dehydratase: FJR47_04750.
- L-Serine => Phosphatidylserine. CDP-diacylglycerol + L-Serine <=> CMP + Phosphatidylserine (R01800, EC 2.7.8.8). Catalysed by CDP-diacylglycerol---serine O-phosphatidyltransferase: FJR47_08060.
- L-Serine => L-Tryptophan. L-Serine + Indoleglycerol phosphate <=> L-Tryptophan + D-Glyceraldehyde 3-phosphate + H2O (R02722, EC 4.2.1.20). Catalysed by tryptophan synthase alpha chain: trpA (FJR47_07775); tryptophan synthase beta chain: trpB (FJR47_03425), trpB (FJR47_05240).
- 2-Phospho-D-glycerate <=> 3-Phospho-D-glycerate (R01518, EC 5.4.2.12). Catalysed by 2,3-bisphosphoglycerate-independent phosphoglycerate mutase: FJR47_07390.

Modules complete in this genome:
- Threonine biosynthesis, aspartate => homoserine => threonine (M00018)
